Organism: Olea europaea
Source: MapMan bin assignment (PLAZA 5.0)

Genes assigned to this bin (5):
Oeu018241.1, Oeu038820.2, Oeu042531.1, Oeu048672.1, Oeu057706.1

MapMan bin: Cellular respiration > glycolysis > cytosolic glycolysis > phosphofructokinase activities > ATP-dependent phosphofructokinase
Identifier: 2.1.1.1.1
Parent bin: Cellular respiration > glycolysis > cytosolic glycolysis > phosphofructokinase activities
